One subsystem of EMBL GEMs Thermus antranikianii DSM 12462, a genome-scale metabolic model of Thermus antranikianii DSM 12462: 16 reactions and 9 genes.
The model file names no subsystems; reactions are grouped by the subsystem or pathway that their identifiers have in BiGG, VMH, KEGG or MetaCyc, so a group may be only a fragment of its pathway.

1. Acetaldehyde reversible transport
   Acetaldehyde [extracellular space] <=> Acetaldehyde [cytosol]
   Genes: none (spontaneous)

2. L alanine reversible transport via proton symport
   L-Alanine [extracellular space] + H+ [extracellular space] <=> L-Alanine [cytosol] + H+ [cytosol]
   Genes: WP_028493770.1

3. Alanine-Sodium symporter
   L-Alanine [extracellular space] + Sodium [extracellular space] => L-Alanine [cytosol] + Sodium [cytosol]
   Genes: WP_028493770.1

4. Benzoate transport (diffusion)
   Benzoate [extracellular space] <=> Benzoate [cytosol]
   Genes: none (spontaneous)

5. CO2 transporter via diffusion
   CO2 [extracellular space] <=> CO2 [cytosol]
   Genes: none (spontaneous)

6. Deoxyribose transport via ABC system
   ATP [cytosol] + H2O [cytosol] + Deoxyribose [extracellular space] => ADP [cytosol] + H+ [cytosol] + Phosphate [cytosol] + Deoxyribose [cytosol]

7. Ethanolamine transport via diffusion  extracellular
   Ethanolamine [extracellular space] <=> Ethanolamine [cytosol]

8. Glycine reversible transport via proton symport
   Glycine [extracellular space] + H+ [extracellular space] <=> Glycine [cytosol] + H+ [cytosol]
   Genes: WP_028493770.1

9. H2O transport via diffusion
   H2O [extracellular space] <=> H2O [cytosol]
   Genes: none (spontaneous)

10. H2St
   Hydrogen sulfide [extracellular space] <=> Hydrogen sulfide [cytosol]
   Genes: none (spontaneous)

11. Potassium reversible transport  via proton symport
   H+ [extracellular space] + Potassium [extracellular space] => H+ [cytosol] + Potassium [cytosol]
   Genes: WP_028492888.1 or WP_028493037.1

12. Maltotetraose transport via ABC system, EC 3.6.3
   ATP [cytosol] + H2O [cytosol] + Maltotetraose [extracellular space] => ADP [cytosol] + H+ [cytosol] + Maltotetraose [cytosol] + Phosphate [cytosol]
   Genes: WP_028494154.1 and WP_028494155.1 and WP_028494156.1

13. Sodium proton antiporter  HNA is 11
   Sodium [cytosol] + H+ [extracellular space] => H+ [cytosol] + Sodium [extracellular space]
   Genes: WP_028493386.1

14. Ammonia reversible transport
   Ammonium [extracellular space] <=> Ammonium [cytosol]
   Genes: WP_028493697.1 (can also be spontaneous)

15. O2 transport  diffusion
   O2 [extracellular space] <=> O2 [cytosol]
   Genes: none (spontaneous)

16. Spermidine transport out via proton antiport
   Spermidine [cytosol] + H+ [extracellular space] => H+ [cytosol] + Spermidine [extracellular space]
   Genes: WP_028494543.1

Subsystem: Transport, extracellular